Protein biosynthesis > ribosome biogenesis > large ribosomal subunit (LSU) > LSU processome > 60S ribosomal subunit cytoplasmic maturation > elongation-factor-like regulatory GTPase (Efl1)
Petunia axillaris, MapMan bin assignment (PLAZA 5.0)

Identifier: 17.1.2.2.3.4
Parent bin: Protein biosynthesis > ribosome biogenesis > large ribosomal subunit (LSU) > LSU processome > 60S ribosomal subunit cytoplasmic maturation

Genes assigned to this bin (1):
- Peaxi162Scf00259g00019
